A KEGG organism pathway
Organism: Pseudomonas wadenswilerensis B21-022
Projected from a reference pathway through KEGG orthologs, so not all of it need apply to this organism.
Only part of this genome's gene assignments is listed here.

## Reactions
* Phenol => 4-Hydroxybenzoate. 4-Hydroxybenzoate <=> Phenol + CO2 (R01238, EC 4.1.1.61). Catalysed by flavin prenyltransferase: ubiX (LOY45_23410).

Name of this pathway: Aminobenzoate degradation - Pseudomonas wadenswilerensis B21-022
KEGG pathway pwd00627
Class: Metabolism > Xenobiotics biodegradation and metabolism
